EMBL GEMs Nocardia pseudobrasiliensis NBRC 108224: Methionine Metabolism
Organism: Nocardia pseudobrasiliensis NBRC 108224
16 reactions and 17 genes.
The model file names no subsystems; reactions are grouped by the subsystem or pathway that their identifiers have in BiGG, VMH, KEGG or MetaCyc, so a group may be only a fragment of its pathway.

- Acetyl-CoA + L-Homoserine ⇌ CoA + O Acetyl L homoserine in the cytosol. Homoserine O trans acetylase (EC 2.3.1.31), encoded by WP_067997462.1.
- Hydrogen sulfide + O Acetyl L homoserine → Acetate + H+ + L-Homocysteine in the cytosol. O acetylhomoserine  thiol  lyase (EC 2.5.1.49), no gene assigned.
- S-Adenosyl-L-homocysteine + H2O ⇌ Adenosine + L-Homocysteine in the cytosol. Adenosylhomocysteinase (EC 3.3.1.1), encoded by WP_067990137.1 or WP_067998833.1.
- L-Homocysteine + L-Serine → L-Cystathionine + H2O in the cytosol. Cystathionine beta synthase (EC 4.2.1.22), encoded by WP_067994687.1.
- L-Cystathionine + H2O → L-Homocysteine + Ammonium + Pyruvate in the cytosol. Cystathionine b-lyase (EC 4.4.1.8), encoded by WP_068004645.1.
- S-Adenosyl-L-methionine + L-Homocysteine → S-Adenosyl-L-homocysteine + H+ + L-Methionine in the cytosol. Homocysteine S-methyltransferase (EC 2.1.1.10), encoded by WP_062513499.1.
- S-Adenosyl-L-methionine + Cytosine ⇌ S-Adenosyl-L-homocysteine + H+ + 5-Methylcytosine in the cytosol. Cytosine 5 methyltransferase (EC 2.1.1.37), no gene assigned.
- ATP + H2O + L-Methionine → S-Adenosyl-L-methionine + Phosphate + Diphosphate in the cytosol. Methionine adenosyltransferase (EC 2.5.1.6), encoded by WP_082876064.1.
- Hydrogen peroxide + L-Methionine → H2O + L-Methionine Sulfoxide in the cytosol. Methionine oxidation (spontaneous), spontaneous (no gene).
- L-Methionine Sulfoxide + Reduced thioredoxin → H2O + L-Methionine + Oxidized thioredoxin in the cytosol. L-methionine-S-oxide reductase (EC 1.8.4.14), encoded by WP_067991821.1 or WP_067991823.1 or (WP_067995500.1 and WP_068004527.1) or (WP_068004257.1 and WP_068004527.1).
- Hydrogen peroxide + L-Methionine → H2O + L-methionine-R-sulfoxide in the cytosol. Methionine oxidation 2 (spontaneous), spontaneous (no gene).
- L-methionine-R-sulfoxide + Reduced thioredoxin → H2O + L-Methionine + Oxidized thioredoxin in the cytosol. L-methionine-R-sulfoxide reductase (EC 1.8.4.14), encoded by WP_067991823.1 or WP_068009054.1.
- 5-Methyltetrahydrofolate + L-Homocysteine → H+ + L-Methionine + 5,6,7,8-Tetrahydrofolate in the cytosol. Methionine synthase (EC 2.1.1.13), encoded by WP_068001525.1 or WP_068003263.1.
- L-Homoserine + Succinyl-CoA → CoA + O-Succinyl-L-homoserine in the cytosol. Homoserine O-succinyltransferase (EC 2.3.1.46), no gene assigned.
- L-Cysteine + O-Succinyl-L-homoserine → L-Cystathionine + H+ + Succinate in the cytosol. O-succinylhomoserine lyase (L-cysteine) (EC 2.5.1.48), encoded by WP_067994701.1 and WP_068006128.1.
- H2O + O-Succinyl-L-homoserine → 2-Oxobutanoate + H+ + Ammonium + Succinate in the cytosol. O succinylhomoserine lyase  elimination   reversible (EC 4.2.99.9), encoded by WP_067994701.1 and WP_068006128.1.